# Protein homeostasis > proteolysis > serine-type peptidase activities > chloroplast Clp-type protease complex

Organism: Aquilegia oxysepala
Source: MapMan bin assignment (PLAZA 5.0)

Protein homeostasis > proteolysis > serine-type peptidase activities > chloroplast Clp-type protease complex > proteolytic core component ClpP1/3-6 (5):
Aqoxy292s002, Aqoxy3G02026, Aqoxy3G03964, Aqoxy5G01669, Aqoxy5G02550

Protein homeostasis > proteolysis > serine-type peptidase activities > chloroplast Clp-type protease complex > non-proteolytic core component ClpR (3):
Aqoxy5G00889, Aqoxy5G00726, Aqoxy3G02665

Protein homeostasis > proteolysis > serine-type peptidase activities > chloroplast Clp-type protease complex > plant-specific stabilizing component ClpT (1):
Aqoxy7G00601

Protein homeostasis > proteolysis > serine-type peptidase activities > chloroplast Clp-type protease complex > chaperone component ClpC (2):
Aqoxy3G01886, Aqoxy5G03174

Protein homeostasis > proteolysis > serine-type peptidase activities > chloroplast Clp-type protease complex > adaptor component ClpS (1):
Aqoxy3G00349

Protein homeostasis > proteolysis > serine-type peptidase activities > chloroplast Clp-type protease complex > adaptor component ClpF (1):
Aqoxy3G03551

Identifier: 19.4.2.9
Parent bin: Protein homeostasis > proteolysis > serine-type peptidase activities
Child terms with annotated genes: Protein homeostasis > proteolysis > serine-type peptidase activities > chloroplast Clp-type protease complex > proteolytic core component ClpP1/3-6 (5); Protein homeostasis > proteolysis > serine-type peptidase activities > chloroplast Clp-type protease complex > non-proteolytic core component ClpR (3); Protein homeostasis > proteolysis > serine-type peptidase activities > chloroplast Clp-type protease complex > plant-specific stabilizing component ClpT (1); Protein homeostasis > proteolysis > serine-type peptidase activities > chloroplast Clp-type protease complex > chaperone component ClpC (2); Protein homeostasis > proteolysis > serine-type peptidase activities > chloroplast Clp-type protease complex > adaptor component ClpS (1); Protein homeostasis > proteolysis > serine-type peptidase activities > chloroplast Clp-type protease complex > adaptor component ClpF (1)
